Organism: Mucilaginibacter gossypiicola. Proteins placed by automatic annotation (unreviewed entries).

Other members. Genes: SAMN05192574_1031 (A0A1H8G5Q8), SAMN05192574_106356 (A0A1H8NCB2), SAMN05192574_110215 (A0A1H8RLS0), SAMN05192574_116126 (A0A1H8TRI0), SAMN05192574_11795 (A0A1H8U150)

Pathway: UDP-alpha-D-xylose biosynthesis (nucleotide-sugar biosynthesis) in Mucilaginibacter gossypiicola.
